Cell wall organisation > callose > callose synthase
Setaria italica, MapMan bin assignment (PLAZA 5.0)

Identifier: 21.7.1
Parent bin: Cell wall organisation > callose

Genes assigned to this bin (12):
Seita.5G266100, Seita.4G288300, Seita.5G321800, Seita.5G189100, Seita.4G051000, Seita.9G556400, Seita.1G379400, Seita.5G189400, Seita.1G019700, Seita.9G290700, Seita.9G564400, Seita.2G018900
